UDP-alpha-D-xylose biosynthesis in Mesorhizobium amorphae CCNWGS0123

Class: Nucleotide-sugar biosynthesis. Proteins placed by automatic annotation (unreviewed entries).

Other members. Genes: MEA186_15397 (G6YAV7)
